EMBL GEMs Aestuariimicrobium kwangyangense DSM 21549: Exchange and demand reactions
Organism: Aestuariimicrobium kwangyangense DSM 21549
133 reactions.

Boundary reactions, extracellular space, both ways: D-Glucose; H2O; 2',3'-Cyclic AMP; 2',3'-Cyclic CMP; 2',3'-Cyclic GMP; 2',3'-Cyclic UMP; H+; 2-Phosphoglycolate; 3'-AMP; 3'-cmp; 3'-GMP; 3 Hydroxyphenylacetic acid; 3'-UMP; Chloride; Dextrin; Starch; L-Arabinose; L Arabinitol; 4-Aminobutanoate; Acetaldehyde; Choline; Phosphate; Acetyl-cystine-bimane; Adenosine; Ammonium; Adenine; D-Alanyl-D-alanine; L-Asparagine; D-Alanine; L-Glutamine; L-Threonine; Allantoin; Cys-Gly; Maltose; Amylose (n=300 repeat units, alpha-1,4-glc); D Arabinose; Fe3+; Potassium; L-Proline; Beta-Alanine; Cellobiose; Bimane; Butyrate (n-C4:0); Benzoate; Calcium; Choline sulfate; Citrate; Magnesium; Mn2+; Co2+; Zinc; Formate; CO2; Coenzyme A; L-Carnitine; Cytosine; Cu2+; O2; L-Glutamate; Cytidine; Diacetyl; Dihydroxyacetone; Deoxyribose; Ethanolamine; Formaldehyde; Fe2+; D-Galactose; D-Galactonate; Galactitol; Reduced glutathione; D-Gluconate; Beta-1,3/1,4-glucan (Barley, n=6, Glc beta1->3,4 Glc); Beta-1,3/1,4-glucan (Barley, n=4, Glc beta1->3,4 Glc); Glycerol 3-phosphate; D-Glyceraldehyde; Glycine betaine; Glycogen (n=1500 repeat units) (glc alpha 1,4/6 glc); Glycogen; Glycerol; Guanosine; Guanine; Hydrogen sulfide; 3-hydroxycinnamic acid; Protoheme; 4-Hydroxyphenylacetate; 3-(3-hydroxy-phenyl)propionate; Hypoxanthine; Hexanoate (n-C6:0); Alpha L Arabinan; Lactose; L-Lactate; Laminaribiose; Mannotetraose; Two linked disacharide pentapeptide murein units (uncrosslinked, middle of chain); Two disacharide linked murein units, pentapeptide crosslinked tetrapeptide (A2pm->D-ala) (middle of chain); Two disacharide linked murein units, pentapeptide corsslinked tripeptide (A2pm->A2pm) (middle of chain); Three linked disacharide pentapeptide murein units (uncrosslinked, middle of chain); Three disacharide linked murein units (pentapeptide crosslinked tetrapeptide (A2pm->D-ala) tetrapeptide corsslinked tetrapeptide (A2pm->D-ala)) (middle of chain); Molybdate; Undecaprenyl-diphospho-N-acetylmuramoyl-(N-acetylglucosamine)-L-ala-D-glu-meso-2,6-diaminopimeloyl-D-ala-D-ala; Undecaprenyl diphosphate; NMN; Nitrite; UMP; Nitrate; Uridine; Undecaprenyl diphosphate galactose-rhamnose-mannose-abequose-acetyl; L Ornithine; Phenylacetic acid; Phthiocerol dimycocerosate A (Mtb); (R)-Pantothenate; Pyridoxine; Sulfate; Raffinose; Spermidine; Urea; D-Ribose; L-Rhamnose; D-Sorbitol; L Sorbose; Trehalose; Trithionate; Undecaprenyl phosphate; Uracil; Xanthine; Xylan (4 backbone units, 1 glcur side chain); Xylotriose; D-Xylose; Xylobiose.

Boundary reactions, cytosol, leaves the system: 4-Hydroxy-benzyl alcohol; Bis-molybdopterin guanine dinucleotide; 4-hydroxy-5-methyl-3(2H)-furanone; Siroheme.